# RNA processing > RNA modification > adenosine deamination > TAD2-TAD3 tRNA adenosine deaminase complex > component TAD3

Organism: Panicum hallii
Source: MapMan bin assignment (PLAZA 5.0)

Genes assigned to this bin (1):
- Pahal.7G023100

Identifier: 16.5.1.2.2
Parent bin: RNA processing > RNA modification > adenosine deamination > TAD2-TAD3 tRNA adenosine deaminase complex
